One subsystem of Gut microbiome atlas model msp_0912, a genome-scale metabolic model of unclassified Clostridiales 5 (metagenomic species pangenome msp_0912): 6 reactions.
The model file names no subsystems; reactions are grouped by the subsystem or pathway that their identifiers have in BiGG, VMH, KEGG or MetaCyc, so a group may be only a fragment of its pathway.

- ATP + D-fructose-6-phosphate → ADP + D-fructose-1,6-bisphosphate in the cytosol. ATP:D-fructose-6-phosphate 1-phosphotransferase (EC 2.7.1.11), no gene assigned.
- D-fructose-1,6-bisphosphate ⇌ Glycerone-phosphate + Glyceraldehyde3-phosphate in the cytosol. D-Fructose-1,6-bisphosphate D-glyceraldehyde-3-phosphate-lyase (EC 4.1.2.13), no gene assigned.
- Coenzyme F420 + H2 → Reduced coenzyme F420 in the cytosol. Hydrogen:(acceptor) oxidoreductase (EC 1.12.98.1), no gene assigned.
- H2O + CO + Oxidizedferredoxin ⇌ CO2 + 3 H+ + Reducedferredoxin in the cytosol. carbon-monoxide,water:ferredoxin oxidoreductase (EC 1.2.7.4), no gene assigned.
- H2O + Formylmethanofuran ⇌ Formate + Methanofuran in the cytosol. rxn07849 (EC 1.2.99.5), no gene assigned.
- NADP + Formate → NADPH + CO2 in the cytosol. Formate:NADP+ oxidoreductase (EC 1.2.1.43), no gene assigned.

Subsystem: Methane metabolism